Organism: Ureibacillus acetophenoni. Proteins placed by automatic annotation (unreviewed entries).

Other members. Genes: SAMN05877842_10138 (A0A285TYQ2)

Pathway: butanoate metabolism (lipid metabolism) in Ureibacillus acetophenoni.
